Phospholipid metabolism in Pseudoduganella aquatica

Class: Lipid metabolism. Proteins placed by automatic annotation (unreviewed entries).

Member: acyl phosphate:glycerol-3-phosphate acyltransferase (EC 2.3.1.275). Genes: plsY (GTP77_20075, A0A7X4KPU6)
  an acyl phosphate + sn-glycerol 3-phosphate = a 1-acyl-sn-glycero-3-phosphate + phosphate [RHEA:34075]
Member: phosphate acyltransferase (EC 2.3.1.274). Genes: plsX (GTP77_24160, A0A7X4KQ07)
  a fatty acyl-[ACP] + phosphate = an acyl phosphate + holo-[ACP] [RHEA:42292]
